Escherichia coli L103-2
=======================

Carbohydrate-active enzymes of this genome, by CAZy family (locus or protein name [GenBank protein]).
Taxonomy ID: 562
Lineage: cellular organisms; Bacteria; Pseudomonadati; Pseudomonadota; Gammaproteobacteria; Enterobacterales; Enterobacteriaceae; Escherichia
Glycoside Hydrolases (GH) in 48 proteins; GlycosylTransferases (GT) in 40 proteins; Carbohydrate Esterases (CE) in 6 proteins; Carbohydrate-Binding Modules (CBM) in 10 proteins

GH1 (3): EO769_05260 (AscB) [QAA01242.1]; EO769_04335 [QAA01073.1]; EO769_12300 [QAA02489.1]
GH2 (3): EO769_11725 [QAA02393.1]; EO769_03310 [QAA00894.1]; EO769_18690 [QAA03633.1]
GH3 (2): EO769_08445 (BglX) [QAA01828.1]; EO769_14635 [QAA02904.1]
GH4 (2): EO769_11110 [QAA02282.1]; EO769_21750 [QAA04158.1]
GH8 (1): EO769_00965 [QAA04546.1]
GH13 (3): EO769_00740 [QAA00413.1]; EO769_09955 [QAA02083.1]; EO769_21135 (TreC) [QAA04046.1]
GH19 (2): EO769_13780 [QAA02754.1]; EO769_05680 [QAA01315.1]
GH23 (5): EO769_09390 [QAA01994.1]; EO769_14300 (EmtA) [QAA02841.1]; EO769_06165 (MltF) [QAA01403.1]; EO769_20350 [QAA03918.1]; EO769_04020 (MltC) [QAA04562.1]
GH23+CBM50+CBM50 (1): EO769_19265 [QAA03726.1]
GH24 (3): EO769_09285 [QAA01974.1]; EO769_12045 [QAA02449.1]; EO769_16050 [QAA03167.1]
GH25 (1): EO769_08605 [QAA01853.1]
GH31 (2): EO769_00315 (YicI) [QAA00341.1]; EO769_23015 [QAA04384.1]
GH37 (2): EO769_14280 [QAA02837.1]; EO769_01035 (TreF) [QAA00467.1]
GH38 (1): EO769_16770 (MngB) [QAA03299.1]
GH43+CBM91 (1): EO769_20900 [QAA04009.1]
GH63 (1): EO769_03285 [QAA00890.1]
GH65 (1): EO769_13230 [QAA02651.1]
GH73 (1): EO769_14765 (FlgJ) [QAA04653.1]
GH77 (1): EO769_01595 [QAA00574.1]
GH102 (1): EO769_04725 [QAA01143.1]
GH103 (1): EO769_05335 [QAA01257.1]
GH186 (2): EO769_14925 [QAA04654.1]; EO769_12845 [QAA02584.1]
GHnc (4): EO769_00745 [QAA00414.1]; EO769_26035 [QAA05084.1]; EO769_25470 [QAA04980.1]; EO769_14685 (YceG) [QAA02914.1]
GT2 (8): EO769_00525 [QAA00378.1]; EO769_00955 [QAA00454.1]; EO769_13595 [QAA02718.1]; EO769_07845 [QAA01713.1]; EO769_08800 (WcaA) [QAA01887.1]; EO769_08820 (WcaE) [QAA01891.1]; EO769_14920 (MdoH) [QAA02960.1]; EO769_18610 [QAA03619.1]
GT4 (5): EO769_00440 [QAA00364.1]; EO769_00465 [QAA00369.1]; EO769_08875 (WcaL) [QAA01901.1]; EO769_08990 [QAA01921.1]; EO769_08845 (WcaI) [QAA01895.1]
GT5 (1): EO769_01520 (GlgA) [QAA00560.1]
GT8 (2): EO769_00460 [QAA00368.1]; EO769_00450 [QAA00366.1]
GT9 (4): EO769_00475 (RfaC) [QAA00371.1]; EO769_07330 [QAA01612.1]; EO769_00480 (RfaF) [QAA00372.1]; EO769_00435 (RfaQ) [QAA00363.1]
GT19 (1): EO769_19415 [QAA03750.1]
GT20 (1): EO769_10260 [QAA02129.1]
GT26 (1): EO769_23480 [QAA04462.1]
GT28 (1): EO769_19845 (MurG) [QAA03829.1]
GT30 (1): EO769_00430 [QAA00362.1]
GT35 (2): EO769_01590 [QAA00573.1]; EO769_01525 [QAA00561.1]
GT51 (4): EO769_01695 [QAA00594.1]; EO769_06360 [QAA01440.1]; EO769_02620 [QAA00768.1]; EO769_19585 [QAA03783.1]
GT56 (1): EO769_23490 [QAA04464.1]
GT83 (1): EO769_07830 [QAA01710.1]
GT119 (2): EO769_17285 (RodA) [QAA03380.1]; EO769_19850 (FtsW) [QAA03830.1]
GT120 (1): EO769_23485 [QAA04463.1]
GT121 (1): EO769_00470 (RfaL) [QAA00370.1]
GTnc (3): EO769_08970 [QAA01918.1]; EO769_08810 (WcaC) [QAA01889.1]; EO769_05695 [QAA01318.1]
CE8 (1): EO769_16565 [QAA03266.1]
CE9 (2): EO769_02995 (NagA) [QAA00837.1]; EO769_17085 [QAA03350.1]
CE11 (1): EO769_19815 [QAA03823.1]
CEnc (2): EO769_11115 [QAA02283.1]; EO769_20730 [QAA03984.1]
CBM5+CBM5+CBM5+CBM5+CBM5+GH18 (1): EO769_01990 [QAA00652.1]
CBM34+GH13 (1): EO769_18415 [QAA03587.1]
CBM48+GH13 (2): EO769_01505 (GlgB) [QAA00557.1]; EO769_01510 (GlgX) [QAA00558.1]
CBM50 (4): EO769_04485 [QAA01101.1]; EO769_10455 (MepM) [QAA02165.1]; EO769_05120 (NlpD) [QAA01215.1]; EO769_05520 (LysM) [QAA01287.1]